One subsystem of Path2Models BMID000000141771, a genome-scale metabolic model of Ashbya gossypii (strain ATCC 10895 / CBS 109.51 / FGSC 9923 / NRRL Y-1056): 5 reactions and 4 genes.
The model assigns no subsystems; reactions are grouped by the KEGG pathway of their KEGG reaction, so a group may be only a fragment of its pathway. Arrows are two-way because the pipeline did not curate directions.

reaction | equation | compartment | EC | gene rule | PMID
Glutathione: 15-HPETE oxidoreductase | 15(S)-HPETE(1-) + 2 glutathione <-> glutathione disulfide(2-) + H2O + 15(S)-HETE(1-) | intracellular | 1.11.1.9 | GPX2 [AGOS_AFL039C] | -
Glutathione: 5-HPETE oxidoreductase | 2 glutathione + 5(S)-HPTE <-> glutathione disulfide(2-) + H2O + 5-hydroxy-6E,8Z,11Z,14Z-icosatetraenoate | intracellular | 1.11.1.9 | GPX2 [AGOS_AFL039C] | -
Phosphatidylcholine 2-acylhydrolase | arachidonate + 1-acylglycerophosphocholine <-> a 1,2-diacyl-sn-glycero-3-phosphocholine + H2O | intracellular | 3.1.1.4 | TGL4 [AGOS_ADR231C] | -
(7E,9E,11Z,14Z)-(5S,6S)-5,6-Epoxyicosa-7,9,11,14-tetraenoate hydrolase | H2O + leukotriene A4(1-) <-> leukotriene B4(1-) | intracellular | 3.3.2.6 | LAP2 [AGOS_ADL233W] | -
(5-Glutamyl)-peptide:amino-acid 5-glutamyltransferase | H(+) + an L-amino acid + leukotriene C4 <-> 5-L-glutamyl amino acid + leukotriene D4 | intracellular | 2.3.2.2 | ECM38 [AGOS_AAR144W] | -

Genes: GPX2, TGL4, LAP2, ECM38

Subsystem: Arachidonic acid metabolism